Solute transport > carrier-mediated transport > CPA superfamily > CPA-2 family > proton:monovalent cation antiporter (CHX)
Allium sativum, MapMan bin assignment (PLAZA 5.0)

Identifier: 24.2.8.2.1
Parent bin: Solute transport > carrier-mediated transport > CPA superfamily > CPA-2 family

Genes assigned to this bin (31):
- Asa8G02705
- Asa8G01192
- Asa2G02188
- Asa4G06060
- Asa6G04123
- Asa3G01391
- Asa2G02072
- Asa7G03117
- Asa7G06446
- Asa5G02087
- Asa3G02718
- Asa5G05746
- Asa5G00988
- Asa1G04558
- Asa4G03973
- Asa2G01870
- Asa7G02444
- Asa5G02106
- Asa4G02108
- Asa2G05180
- Asa7G07036
- Asa7G02963
- Asa0G05289
- Asa8G01908
- Asa5G02094
- Asa5G00989
- Asa5G05969
- Asa5G00986
- Asa6G02213
- Asa5G05745
- Asa4G02109
